Purine and Pyrimidine Biosynthesis in Desulfonauticus submarinus DSM 15269
Subsystem of EMBL GEMs Desulfonauticus submarinus DSM 15269, a genome-scale metabolic model of Desulfonauticus submarinus DSM 15269. It holds 22 reactions and 22 genes.
The model file names no subsystems; reactions are grouped by the subsystem or pathway that their identifiers have in BiGG, VMH, KEGG or MetaCyc, so a group may be only a fragment of its pathway.

- L-Aspartate + GTP + IMP → N6-(1,2-Dicarboxyethyl)-AMP + GDP + 2 H+ + Phosphate in the cytosol. Adenylosuccinate synthase (EC 6.3.4.4), encoded by WP_092065274.1.
- N6-(1,2-Dicarboxyethyl)-AMP ⇌ AMP + Fumarate in the cytosol. Adenylsuccinate lyase (EC 4.3.2.2), encoded by WP_092063343.1.
- (S)-2-[5-Amino-1-(5-phospho-D-ribosyl)imidazole-4-carboxamido]succinate ⇌ 5-Amino-1-(5-Phospho-D-ribosyl)imidazole-4-carboxamide + Fumarate in the cytosol. Adenylosuccinate lyase (EC 4.3.2.2), encoded by WP_092063343.1.
- 10-Formyltetrahydrofolate + 5-Amino-1-(5-Phospho-D-ribosyl)imidazole-4-carboxamide ⇌ 5-Formamido-1-(5-phospho-D-ribosyl)imidazole-4-carboxamide + 5,6,7,8-Tetrahydrofolate in the cytosol. Phosphoribosylaminoimidazolecarboxamide formyltransferase (EC 2.1.2.3), encoded by WP_092065725.1 or WP_092066710.1.
- H2O + IMP ⇌ 5-Formamido-1-(5-phospho-D-ribosyl)imidazole-4-carboxamide in the cytosol. IMP cyclohydrolase (EC 3.5.4.10), encoded by WP_092065725.1 or WP_092066710.1.
- 10-Formyltetrahydrofolate + N1-(5-Phospho-D-ribosyl)glycinamide ⇌ N2-Formyl-N1-(5-phospho-D-ribosyl)glycinamide + H+ + 5,6,7,8-Tetrahydrofolate in the cytosol. Phosphoribosylglycinamide formyltransferase (EC 2.1.2.2), encoded by WP_092063298.1 or WP_092064935.1.
- ATP + N2-Formyl-N1-(5-phospho-D-ribosyl)glycinamide + L-Glutamine + H2O → ADP + 2-(Formamido)-N1-(5-phospho-D-ribosyl)acetamidine + L-Glutamate + H+ + Phosphate in the cytosol. Phosphoribosylformylglycinamidine synthase (EC 6.3.5.3), encoded by WP_092065386.1 and WP_092065543.1.
- ATP + 2-(Formamido)-N1-(5-phospho-D-ribosyl)acetamidine → ADP + 5-amino-1-(5-phospho-D-ribosyl)imidazole + 2 H+ + Phosphate in the cytosol. Phosphoribosylaminoimidazole synthase (EC 6.3.3.1), encoded by WP_092063063.1.
- 5-amino-1-(5-phospho-D-ribosyl)imidazole + ATP + Bicarbonate → 5-phosphoribosyl-5-carboxyaminoimidazole + ADP + H+ + Phosphate in the cytosol. Phosphoribosylaminoimidazole carboxylase (EC 6.3.4.18), no gene assigned.
- 5-amino-1-(5-phospho-D-ribosyl)imidazole-4-carboxylate ⇌ 5-phosphoribosyl-5-carboxyaminoimidazole in the cytosol. Phosphoribosylaminoimidazole carboxylase (mutase rxn) (EC 5.4.99.18), encoded by WP_092061510.1.
- L-Aspartate + Carbamoyl phosphate → N-Carbamoyl-L-aspartate + H+ + Phosphate in the cytosol. Aspartate carbamoyltransferase (EC 2.1.3.2), encoded by WP_092066006.1.
- (S)-Dihydroorotate + H2O ⇌ N-Carbamoyl-L-aspartate + H+ in the cytosol. Dihydroorotase (EC 3.5.2.3), encoded by WP_092066008.1.
- ATP + L-Glutamine + H2O + UTP → ADP + CTP + L-Glutamate + 2 H+ + Phosphate in the cytosol. CTP synthase (glutamine) (EC 6.3.4.2), encoded by WP_092061684.1.
- H2O + IMP + NAD+ → H+ + NADH + Xanthosine 5'-phosphate in the cytosol. IMP dehydrogenase (EC 1.1.1.205), encoded by WP_092062378.1.
- ATP + Ammonium + Xanthosine 5'-phosphate → AMP + GMP + 2 H+ + Diphosphate in the cytosol. GMP synthase (EC 6.3.5.2), encoded by WP_092062375.1 or WP_092066000.1.
- DATP + GMP ⇌ DADP + GDP in the cytosol. Guanylate kinase  GMPdATP (EC 2.7.4.8), encoded by WP_092064269.1.
- ATP + L-Glutamine + H2O + Xanthosine 5'-phosphate → AMP + L-Glutamate + GMP + 2 H+ + Diphosphate in the cytosol. GMP synthase (EC 6.3.5.2), encoded by WP_092062375.1 or WP_092066000.1.
- H+ + Orotidine 5'-phosphate → CO2 + UMP in the cytosol. Orotidine-5'-phosphate decarboxylase (EC 4.1.1.23), encoded by WP_092064272.1.
- Orotidine 5'-phosphate + Diphosphate ⇌ Orotate + 5-Phospho-alpha-D-ribose 1-diphosphate in the cytosol. Orotate phosphoribosyltransferase (EC 2.4.2.10), encoded by WP_092063341.1.
- L-Glutamine + H2O + 5-Phospho-alpha-D-ribose 1-diphosphate → L-Glutamate + Diphosphate + 5-Phospho-beta-D-ribosylamine in the cytosol. Glutamine phosphoribosyldiphosphate amidotransferase (EC 2.4.2.14), encoded by WP_092065234.1.
- ATP + Glycine + 5-Phospho-beta-D-ribosylamine ⇌ ADP + N1-(5-Phospho-D-ribosyl)glycinamide + H+ + Phosphate in the cytosol. Phosphoribosylglycinamide synthase (EC 6.3.4.13), encoded by WP_092061522.1.
- 5-amino-1-(5-phospho-D-ribosyl)imidazole-4-carboxylate + L-Aspartate + ATP → (S)-2-[5-Amino-1-(5-phospho-D-ribosyl)imidazole-4-carboxamido]succinate + ADP + H+ + Phosphate in the cytosol. Phosphoribosylaminoimidazolesuccinocarboxamide synthase (EC 6.3.2.6), encoded by WP_092066341.1.

Genes: WP_092063343.1, WP_092065274.1, WP_092065725.1, WP_092066710.1, WP_092061510.1, WP_092066006.1, WP_092061684.1, WP_092066008.1, WP_092063298.1, WP_092064935.1, WP_092064269.1, WP_092065234.1, WP_092062375.1, WP_092066000.1, WP_092062378.1, WP_092064272.1, WP_092063341.1, WP_092061522.1, WP_092063063.1, WP_092066341.1, WP_092065386.1, WP_092065543.1